Alanine, aspartate and glutamate metabolism in Mycolicibacterium canariasense
Subsystem of 228230.4 (emmamglass/ProbioticsAndWomensHealth), a genome-scale metabolic model of Mycolicibacterium canariasense. It holds 21 reactions and 52 genes.
The model file names no subsystems; reactions are grouped by the subsystem or pathway that their identifiers have in BiGG, VMH, KEGG or MetaCyc, so a group may be only a fragment of its pathway.
The model names genes by KEGG entries, such as mauu:NCTC10437_04256. These are probably homologs, not this organism's own genes.

- 2 H2O + NADP + 1-Pyrroline-5-carboxylate <=> NADPH + L-Glutamate + H+ in the cytosol. (S)-1-Pyrroline-5-Carboxylate:Nadp+ Oxidoreductase (EC 1.5.1.12), encoded by mauu:NCTC10437_04256.
- L-Glutamine + D-fructose-6-phosphate <=> D-Glucosamine phosphate + L-Glutamate in the cytosol. Glucosamine--Fructose-6-Phosphate Aminotransferase (Isomerizing) (EC 2.6.1.16), encoded by afr:AFE_3200 or red:roselon_00100 or noa:BKM31_35750 or talb:FTW19_18600 or myn:MyAD_07190.
- L-Glutamate + H+ => GABA + CO2 in the cytosol. GLUDC (EC 4.1.1.15), encoded by mdx:BTO20_27595.
- 2-Oxoglutarate + GABA <=> L-Glutamate + 4-Oxobutanoate in the cytosol. Gaba Transaminase (EC 2.6.1.19), encoded by myn:MyAD_12305.
- ATP + NH3 + L-Glutamate => ADP + Phosphate + L-Glutamine + H+ in the cytosol. Glutamate-Ammonia Ligase (EC 6.3.1.2), encoded by mll:B1R94_10900 or msm:MSMEG_5374 or msa:Mycsm_04125 or mgro:FZ046_23625 or mgro:FZ046_16460 or mva:Mvan_1603 or mdx:BTO20_34670 or myv:G155_18395 or msm:MSMEG_6260.
- L-Aspartate + H2O + ATP + L-Glutamine => L-Asparagine + PPi + AMP + L-Glutamate + 2 H+ in the cytosol. AS (EC 6.3.5.4), encoded by brn:D1F64_16755 or myn:MyAD_17635 or myn:MyAD_10825.
- NADP + 2 L-Glutamate <=> NADPH + 2-Oxoglutarate + L-Glutamine + H+ in the cytosol. GOGAT (EC 1.4.1.13), encoded by mdx:BTO20_17775 or fia:NA23_10135 or mva:Mvan_2823 or pfac:PFJ30894_00788 or lxx:Lxx11330 or vbl:L21SP4_01293 or mdx:BTO20_01970 or mdx:BTO20_01965.
- H2O + NADP + L-Glutamate <=> NADPH + NH3 + 2-Oxoglutarate + H+ in the cytosol. Glutamate Dehydrogenase 2 (EC 1.4.1.3, 1.4.1.4), encoded by mdx:BTO20_17775 or fia:NA23_10135 or mva:Mvan_2823 or pfac:PFJ30894_00788 or lxx:Lxx11330 or vbl:L21SP4_01293 or mdx:BTO20_01970 or mdx:BTO20_01965.
- H2O + NAD + L-Glutamate <=> NADH + NH3 + 2-Oxoglutarate + H+ in the cytosol. L-Glutamate:NAD+ oxidoreductase (deaminating) (EC 1.4.1.2, 1.4.1.3, 1.4.1.4), encoded by myn:MyAD_19230.
- 2-Oxoglutarate + L-Aspartate <=> L-Glutamate + Oxaloacetate in the cytosol. 2-oxoglutarate-glutamate aminotransferase (EC 2.6.1.1), encoded by dge:Dgeo_1627.
- 2 H2O + NAD + 1-Pyrroline-5-carboxylate <=> NADH + L-Glutamate + H+ in the cytosol. 1-Pyrroline-5-Carboxylate Dehydrogenase (EC 1.5.1.12), encoded by mauu:NCTC10437_04256.
- 2-Oxoglutarate + L-Alanine <=> Pyruvate + L-Glutamate in the cytosol. ALT (EC 2.6.1.2), encoded by msm:MSMEG_0688.
- H2O + NAD + L-Alanine <=> NADH + NH3 + Pyruvate + H+ in the cytosol. L-Alanine:NAD+ oxidoreductase (deaminating) (EC 1.4.1.1), encoded by msa:Mycsm_02500 or avc:NCTC10951_01568.
- H2O + L-Glutamine => NH3 + L-Glutamate in the cytosol. GLUN (EC 3.5.1.2, 3.5.1.38, 6.3.5.4), encoded by msa:Mycsm_02819 or haxi:HAALTHF_04080n or para:BTO02_29020 or myn:MyAD_12715 or fsy:FsymDg_3316.
- H2O + L-Asparagine => NH3 + L-Aspartate in the cytosol. ASNN (EC 3.5.1.1, 3.5.1.38), encoded by slau:SLA_1544 or lse:F1C12_05510.
- L-Aspartate <=> NH3 + Fumarate in the cytosol. L-Aspartate ammonia-lyase (EC 3.5.1.38, 4.3.1.1), encoded by mll:B1R94_25210 or ial:IALB_2646 or nev:NTE_00759.
- L-Argininosuccinate <=> L-Arginine + Fumarate in the cytosol. 2-(Nomega-L-arginino)succinate arginine-lyase (fumarate-forming) (EC 4.3.2.1), encoded by myn:MyAD_16850 or cbol:CGC65_22565.
- H2O + O2 + L-Aspartate => NH3 + H2O2 + Oxaloacetate in the cytosol. L-ASPARTATE-OXIDASE-RXN (EC 1.4.3.16, 1.4.3.2), encoded by myn:MyAD_13525.
- ATP + L-Aspartate + Citrulline => PPi + AMP + 2 H+ + L-Argininosuccinate in the cytosol. ARGSS (EC 6.3.4.5), encoded by myn:MyAD_16855.
- 4-Oxobutanoate + H2O + NADP <=> NADPH + Succinate + 2 H+ in the cytosol. Succinate-Semialdehyde Dehydrogenase (Nad(P)+) (EC 1.2.1.16, 1.2.1.79), encoded by myn:MyAD_22115 or mft:XA26_56940 or msm:MSMEG_5912 or mye:AB431_02255 or hdl:HALDL1_15620.
- H2O + NAD + 4-Oxobutanoate <=> NADH + Succinate + 2 H+ in the cytosol. Succinate-semialdehyde dehydrogenase (EC 1.2.1.16, 1.2.1.24), encoded by myn:MyAD_22115 or mft:XA26_56940 or msm:MSMEG_5912 or mye:AB431_02255 or hdl:HALDL1_15620.